A KEGG organism pathway
Organism: Ctenopharyngodon idella (grass carp) (Eukaryotes > Animals > Fishes > Cypriniformes)
Genes are placed on KEGG's reference pathway by orthology. The organism may not use every step.

## Reactions
- Sulfate <=> Adenylyl sulfate. ATP + Sulfate <=> Diphosphate + Adenylyl sulfate (R00529, EC 2.7.7.4). Catalysed by 3'-phosphoadenosine 5'-phosphosulfate synthase: papss2a (127498493), papss1 (127515712), papss2b (127523374).
- Adenylyl sulfate => 3'-Phosphoadenylyl sulfate. ATP + Adenylyl sulfate <=> ADP + 3'-Phosphoadenylyl sulfate (R00509, EC 2.7.1.25). Catalysed by 3'-phosphoadenosine 5'-phosphosulfate synthase: papss2a, papss1, papss2b.
- 3'-Phosphoadenylyl sulfate => Adenylyl sulfate. 3'-Phosphoadenylyl sulfate + H2O <=> Adenylyl sulfate + Orthophosphate (R00508, EC 3.1.3.7). Catalysed by 3'(2'), 5'-bisphosphate nucleotidase: bpnt1 (127501816); Golgi-resident PAP phosphatase: bpnt2 (127524516).
- Sulfite => Sulfate. Sulfite + Oxygen + H2O <=> Sulfate + Hydrogen peroxide (R00533, EC 1.8.3.1). Catalysed by sulfite oxidase: suox (127522678).
- Hydrogen sulfide => S-Sulfanylglutathione. Hydrogen sulfide + Glutathione + Quinone <=> S-Sulfanylglutathione + Hydroquinone (R11929, EC 1.8.5.8). Catalysed by eukaryotic sulfide quinone oxidoreductase: sqor (127507597).
- S-Sulfanylglutathione => Sulfite. S-Sulfanylglutathione + Oxygen + H2O <=> Glutathione + Sulfite (R08678, EC 1.13.11.18). Catalysed by sulfur dioxygenase: ethe1 (127497694).
- Methanethiol => Hydrogen sulfide. Methanethiol + Oxygen + H2O <=> Hydrogen sulfide + Formaldehyde + Hydrogen peroxide (R01851, EC 1.8.3.4). Catalysed by methanethiol oxidase: selenbp1 (127497171).
- Thiosulfate => Sulfite. Thiosulfate + Cyanide ion <=> Sulfite + Thiocyanate (R01931, EC 2.8.1.1). Catalysed by thiosulfate/3-mercaptopyruvate sulfurtransferase: mpst (127508454).

This pathway is Sulfur metabolism - Ctenopharyngodon idella (grass carp).
KEGG pathway cide00920
Class: Metabolism > Energy metabolism

Sulfur is an essential element for life and the metabolism of organic sulfur compounds plays an important role in the global sulfur cycle. Sulfur occurs in various oxidation states ranging from +6 in sulfate to -2 in sulfide (H2S). Sulfate reduction can occur in both an energy consuming assimilatory pathway and an energy producing dissimilatory pathway. The assimilatory pathway, which is found in a wide range of organisms, produces reduced sulfur compounds for the biosynthesis of S-containing amino acids and does not lead to direct excretion of sulfide. In the dissimilatory pathway, which is restricted to obligatory anaerobic bacterial and archaeal lineages, sulfate (or sulfur) is the terminal electron acceptor of the respiratory chain producing large quantities of inorganic sulfide. Both pathways start from the activation of sulfate by reaction with ATP to form adenylyl sulfate (APS). In the assimilatory pathway APS is converted to 3'-phosphoadenylyl sulfate (PAPS) and then reduced to sulfite, and sulfite is further reduced to sulfide by the assimilatory sulfite reductase. In the dissimilatory pathway APS is directly reduced to sulfite, and sulfite is further reduced to sulfide by the dissimilatory sulfite reductase. The capacity for oxidation of sulfur is quite widespread among bacteria and archaea, comprising phototrophs and chemolithoautotrophs. The SOX (sulfur-oxidation) system is a well-known sulfur oxidation pathway and is found in both photosynthetic and non-photosynthetic sulfur-oxidizing bacteria. Green sulfur bacteria and purple sulfur bacteria carry out anoxygenic photosynthesis with reduced sulfur compounds such as sulfide and elemental sulfur, as well as thiosulfate (in some species with the SOX system), as the electron donor for photoautotrophic growth. In some chemolithoautotrophic sulfur oxidizers (such as Thiobacillus denitrificans), it has been suggested that dissimilatory sulfur reduction enzymes operate in the reverse direction, forming a sulfur oxidation pathway from sulfite to APS and then to sulfate.
